# Photosynthesis > photophosphorylation > photosystem II > photosynthetic acclimation > non-photochemical quenching (NPQ) > qE/qZ-type quenching > xanthophyll cycle

Organism: Medicago truncatula
Source: MapMan bin assignment (PLAZA 5.0)

Photosynthesis > photophosphorylation > photosystem II > photosynthetic acclimation > non-photochemical quenching (NPQ) > qE/qZ-type quenching > xanthophyll cycle > violaxanthin de-epoxidase (VDE) (1):
- Medtr7g116630

Photosynthesis > photophosphorylation > photosystem II > photosynthetic acclimation > non-photochemical quenching (NPQ) > qE/qZ-type quenching > xanthophyll cycle > zeaxanthin epoxidase (ZEP) (2):
- Medtr4g022850
- Medtr5g017350

Identifier: 1.1.1.5.3.1.2
Parent bin: Photosynthesis > photophosphorylation > photosystem II > photosynthetic acclimation > non-photochemical quenching (NPQ) > qE/qZ-type quenching
Child terms with annotated genes: Photosynthesis > photophosphorylation > photosystem II > photosynthetic acclimation > non-photochemical quenching (NPQ) > qE/qZ-type quenching > xanthophyll cycle > violaxanthin de-epoxidase (VDE) (1); Photosynthesis > photophosphorylation > photosystem II > photosynthetic acclimation > non-photochemical quenching (NPQ) > qE/qZ-type quenching > xanthophyll cycle > zeaxanthin epoxidase (ZEP) (2)
